Fcgamma receptor (FCGR) dependent phagocytosis

Organism: Rattus norvegicus
Source: Reactome R-RNO-2029480; GO: Fc-gamma receptor signaling pathway involved in phagocytosis (GO:0038096)

Inferred computationally, by protein orthology, from the curated human pathway; names of forms and residue numbers follow that pathway's proteins.

Parent pathway: Innate Immune System
Sub-pathways:
- FCGR activation
- Regulation of actin dynamics for phagocytic cup formation
- Role of phospholipids in phagocytosis

References, PMID: 12488490, 8541526, 16413920, 17050193

Participating genes (sub-pathways included) (178): A0A0G2JY98, A0A0G2JZS9, A0A0G2K980, A0A0G2K9Z5, A0A8I5Y4D3, A0A8I5Y662, A0A8I5Y735, A0A8I5Y7P7, A0A8I5Y817, A0A8I5Y846, A0A8I5Y9R1, A0A8I5Y9S1, A0A8I5YB87, A0A8I5ZMM5, A0A8I5ZN60, A0A8I5ZNF0, A0A8I5ZQ09, A0A8I5ZTK7, A0A8I5ZWR1, A0A8I6A2E5, A0A8I6A583, A0A8I6A6C3, A0A8I6A6W7, A0A8I6A8M8, A0A8I6A938, A0A8I6A9W1, A0A8I6AA60, A0A8I6AAX0, A0A8I6ACJ3, A0A8I6AD89, A0A8I6ADW6, A0A8I6AEB7, A0A8I6AEV5, A0A8I6AFL1, A0A8I6AH36, A0A8I6AHX0, A0A8I6AHX6, A0A8I6AI27, A0A8I6AI41, A0A8I6AIU4, A0A8I6AJ98, A0A8I6AJF8, A0A8I6AJQ0, A0A8I6AKH5, A0A8I6AKK2, A0A8I6ALW9, A0A8I6AM09, A0A8I6ANN1, A0A8I6ANR9, A0A8I6AP25, A0A8I6AUX9, A0A8I6B265, A0A8I6G2R9, A0A8I6G5H1, A0A8I6G8Z3, A0A8I6GB19, A0A8I6GB78, A0A8I6GB90, A0A8I6GC23, A0A8I6GE36, A0A8I6GHG7, A0A8I6GIW0, AABR07065781.1, AABR07065812.2, AABR07065813.1, Abi1, Abi2, Abl1, Actb, Actg1, Actr2, Actr3, Arpc1a, Arpc1b, Arpc2, Arpc3, Arpc5, B2RZ72, Baiap2, Brk1, Btk, Cd3g, Cdc42, Crk, Cyfip1, Cyfip2, D3ZC54, D3ZCD6, D3ZE08, D3ZMY4, D3ZPL2, D3ZWD9, ENSRNOG00000062685, ENSRNOG00000062820, ENSRNOG00000063341, ENSRNOG00000064041, ENSRNOG00000064085, ENSRNOG00000065690, ENSRNOG00000066926, ENSRNOG00000067643, ENSRNOG00000067679, ENSRNOG00000068499, ENSRNOG00000069940, ENSRNOG00000070159, ENSRNOG00000070192, ENSRNOG00000070415, ENSRNOG00000070810, Elmo1, Elmo2, F1LYF1, F1LYM5, F1LYU3, Fcgr1a, Fcgr2b, Fgr, Fyn, Grb2, Hck, Hsp90aa1, Hsp90ab1, Ighl12, Ighl4, Ighv-ps3, Igkvl13, Iglc1, Igll1, LOC108349283, LOC120093169, Limk1, Lyn, M0R692, M0R7Q2, M0RBD5, M0RCL7, M0RDZ5, M0RE02, Mapk1, Mapk3, Myh9, Myo10, Myo1c, Myo5a, Myo9b, Nck1, Nckap1, Nckap1l, Nckipsd, P20759, P20762, Pak1, Pik3ca, Pik3cb, Pik3r1, Pik3r2, Pla2g6, Plcg1, Plcg2, Pld1, Pld2, Pld3, Pld4, Plpp4, Plpp5, Prkcd, Prkce, Ptk2, Rac1, Src, Syk, Vav1, Vav2, Vav3, Wasf1, Wasf2, Wasf3, Wipf1, Wipf3, Yes1